A KEGG organism pathway
Organism: Yersinia mollaretii (Prokaryotes > Bacteria > Enterobacteria > Yersinia)
The steps and any description are KEGG's general ones. This genome's genes are matched to them by orthology.

[Reaction sequence 1]
(1) L-Aspartate => 4-Phospho-L-aspartate. ATP + L-Aspartate <=> ADP + 4-Phospho-L-aspartate (R00480, EC 2.7.2.4). Catalysed by aspartate kinase: lysC (HRD69_03545); bifunctional aspartokinase / homoserine dehydrogenase 1: thrA (HRD69_08745); bifunctional aspartokinase / homoserine dehydrogenase 2: HRD69_04835.
(2) 4-Phospho-L-aspartate => L-Aspartate 4-semialdehyde. L-Aspartate 4-semialdehyde + Orthophosphate + NADP+ <=> 4-Phospho-L-aspartate + NADPH + H+ (R02291, EC 1.2.1.11). Catalysed by aspartate-semialdehyde dehydrogenase: asd (HRD69_06365).
(3) L-Aspartate 4-semialdehyde <=> L-Homoserine. L-Homoserine + NAD+ <=> L-Aspartate 4-semialdehyde + NADH + H+ (R01773, EC 1.1.1.3). Catalysed by bifunctional aspartokinase / homoserine dehydrogenase 1: thrA; bifunctional aspartokinase / homoserine dehydrogenase 2: HRD69_04835. Alternatively: L-Homoserine + NADP+ <=> L-Aspartate 4-semialdehyde + NADPH + H+ (R01775, EC 1.1.1.3). Catalysed by bifunctional aspartokinase / homoserine dehydrogenase 1: thrA; bifunctional aspartokinase / homoserine dehydrogenase 2: HRD69_04835.
(4) L-Homoserine => O-Phospho-L-homoserine. ATP + L-Homoserine <=> ADP + O-Phospho-L-homoserine (R01771, EC 2.7.1.39). Catalysed by homoserine kinase: thrB (HRD69_08750).
(5) O-Phospho-L-homoserine => L-Threonine. O-Phospho-L-homoserine + H2O <=> L-Threonine + Orthophosphate (R01466, EC 4.2.3.1). Catalysed by threonine synthase: thrC (HRD69_08755).

[Reaction sequence 2]
(1) 3-Phospho-D-glycerate <=> 3-Phosphonooxypyruvate. 3-Phospho-D-glycerate + NAD+ <=> 3-Phosphonooxypyruvate + NADH + H+ (R01513, EC 1.1.1.95). Catalysed by D-3-phosphoglycerate dehydrogenase / 2-oxoglutarate reductase: serA (HRD69_00860).
(2) 3-Phosphonooxypyruvate <=> O-Phospho-L-serine. O-Phospho-L-serine + 2-Oxoglutarate <=> 3-Phosphonooxypyruvate + L-Glutamate (R04173, EC 2.6.1.52). Catalysed by phosphoserine aminotransferase: serC (HRD69_18000).
(3) O-Phospho-L-serine => L-Serine. O-Phospho-L-serine + H2O <=> L-Serine + Orthophosphate (R00582, EC 3.1.3.3). Catalysed by phosphoserine phosphatase: serB (HRD69_08650).

[Reaction sequence 3]
(1) Glycine + Lipoylprotein <=> [Protein]-S8-aminomethyldihydrolipoyllysine + CO2 (R03425, EC 1.4.4.2). Catalysed by glycine cleavage system P protein (glycine dehydrogenase): gcvP (HRD69_00810).
(2) [Protein]-S8-aminomethyldihydrolipoyllysine + Tetrahydrofolate <=> Dihydrolipoylprotein + 5,10-Methylenetetrahydrofolate + Ammonia (R04125, EC 2.1.2.10). Catalysed by glycine cleavage system T protein (aminomethyltransferase): gcvT (HRD69_00820).
(3) Dihydrolipoylprotein => Lipoylprotein. Dihydrolipoylprotein + NAD+ <=> Lipoylprotein + NADH + H+ (R03815, EC 1.8.1.4). Catalysed by dihydrolipoyl dehydrogenase: HRD69_04670, lpdA (HRD69_09225).
(4) From the substrate of step 2: Glycine + Tetrahydrofolate => Ammonia + 5,10-Methylenetetrahydrofolate. Glycine + Tetrahydrofolate + NAD+ <=> 5,10-Methylenetetrahydrofolate + Ammonia + CO2 + NADH + H+ (R01221, EC 1.4.1.27). Catalysed by glycine cleavage system P protein (glycine dehydrogenase): gcvP; dihydrolipoyl dehydrogenase: HRD69_04670, lpdA; glycine cleavage system T protein (aminomethyltransferase): gcvT; glycine cleavage system H protein: gcvH (HRD69_00815).

[Reaction sequence 4]
(1) L-Serine + L-Homocysteine => L-Cystathionine. L-Serine + L-Homocysteine <=> L-Cystathionine + H2O (R01290, EC 4.2.1.22). Catalysed by cystathionine beta-synthase: HRD69_18280.
(2) L-Cystathionine <=> L-Cysteine. L-Cystathionine + H2O <=> L-Cysteine + Ammonia + 2-Oxobutanoate (R01001, EC 4.4.1.1). Catalysed by cystathionine gamma-lyase: HRD69_18285.

[Further reactions]
Glycine <=> L-Serine. 5,10-Methylenetetrahydrofolate + Glycine + H2O <=> Tetrahydrofolate + L-Serine (R00945, EC 2.1.2.1). Catalysed by glycine hydroxymethyltransferase: HRD69_20020.
L-Serine => Pyruvate. L-Serine <=> Pyruvate + Ammonia (R00220, EC 4.3.1.17, 4.3.1.19). Catalysed by L-serine dehydratase: HRD69_14390, HRD69_18270; threonine dehydratase: ilvA (HRD69_04530), HRD69_05635.
L-Threonine <=> Glycine. L-Threonine <=> Glycine + Acetaldehyde (R00751, EC 4.1.2.48). Catalysed by threonine aldolase: ltaE (HRD69_18145).
Glycine <=> L-2-Amino-3-oxobutanoic acid. Acetyl-CoA + Glycine <=> CoA + L-2-Amino-3-oxobutanoic acid (R00371, EC 2.3.1.29). Catalysed by glycine C-acetyltransferase: kbl (HRD69_04950).
Glycine => Guanidinoacetate. L-Arginine + Glycine <=> L-Ornithine + Guanidinoacetate (R00565, EC 2.1.4.1). Catalysed by glycine amidinotransferase: HRD69_02430.
Glycine <=> L-Allothreonine. L-Allothreonine <=> Glycine + Acetaldehyde (R06171, EC 4.1.2.48). Catalysed by threonine aldolase: ltaE.
L-Allothreonine => L-2-Amino-3-oxobutanoic acid. L-Allothreonine + NADP+ <=> L-2-Amino-3-oxobutanoic acid + NADPH + H+ (R10851, EC 1.1.1.381). Catalysed by 3-hydroxy acid dehydrogenase / malonic semialdehyde reductase: ydfG (HRD69_15650).
L-Threonine => 2-Oxobutanoate. L-Threonine <=> 2-Oxobutanoate + Ammonia (R00996, EC 4.3.1.19). Catalysed by threonine dehydratase: ilvA, HRD69_05635.
L-Threonine => L-2-Amino-3-oxobutanoic acid. L-Threonine + NAD+ <=> L-2-Amino-3-oxobutanoic acid + NADH + H+ (R01465, EC 1.1.1.103). Catalysed by threonine 3-dehydrogenase: tdh (HRD69_04945).
L-Serine <=> D-Serine (R00589, EC 5.1.1.10). Catalysed by amino-acid racemase: HRD69_12170.
L-Serine => L-Cysteine. L-Serine + Hydrogen sulfide <=> L-Cysteine + H2O (R00891, EC 4.2.1.22). Catalysed by cystathionine beta-synthase: HRD69_18280.
L-Serine => Phosphatidylserine. CDP-diacylglycerol + L-Serine <=> CMP + Phosphatidylserine (R01800, EC 2.7.8.8). Catalysed by CDP-diacylglycerol---serine O-phosphatidyltransferase: pssA (HRD69_10155).
L-Serine => L-Tryptophan. L-Serine + Indoleglycerol phosphate <=> L-Tryptophan + D-Glyceraldehyde 3-phosphate + H2O (R02722, EC 4.2.1.20). Catalysed by tryptophan synthase alpha chain: trpA (HRD69_15160); tryptophan synthase beta chain: trpB (HRD69_15165).
D-Glycerate <=> Hydroxypyruvate. D-Glycerate + NAD+ <=> Hydroxypyruvate + NADH + H+ (R01388, EC 1.1.1.81). Catalysed by glyoxylate/hydroxypyruvate/2-ketogluconate reductase: ghrB (HRD69_05725); glyoxylate/hydroxypyruvate reductase: ghrA (HRD69_16705).
D-Glycerate <=> Hydroxypyruvate. D-Glycerate + NADP+ <=> Hydroxypyruvate + NADPH + H+ (R01392, EC 1.1.1.79, 1.1.1.81). Catalysed by glyoxylate/hydroxypyruvate/2-ketogluconate reductase: ghrB; glyoxylate/hydroxypyruvate reductase: ghrA.
D-Glycerate => 2-Phospho-D-glycerate. D-Glycerate + ATP <=> 2-Phospho-D-glycerate + ADP (R08572, EC 2.7.1.165). Catalysed by glycerate 2-kinase: HRD69_07565.
2-Phospho-D-glycerate <=> 3-Phospho-D-glycerate (R01518, EC 5.4.2.11, 5.4.2.12). Catalysed by 2,3-bisphosphoglycerate-dependent phosphoglycerate mutase: gpmA (HRD69_11715); 2,3-bisphosphoglycerate-independent phosphoglycerate mutase: gpmM (HRD69_04930); 2,3-bisphosphoglycerate-dependent phosphoglycerate mutase: gpmB (HRD69_08720).

The pathway described above: Glycine, serine and threonine metabolism - Yersinia mollaretii
KEGG pathway ymo00260
Class: Metabolism > Amino acid metabolism

[Modules complete in this genome]
Serine biosynthesis, glycerate-3P => serine (M00020)
Cysteine biosynthesis, homocysteine + serine => cysteine (M00338)
Threonine biosynthesis, aspartate => homoserine => threonine (M00018)
Glycine cleavage system (M00621)
